Coenzyme metabolism > iron-sulfur cluster assembly machinery > cytosolic CIA system > assembly phase > electron donor complex > component TAH18
Pisum sativum, MapMan bin assignment (PLAZA 5.0)

Identifier: 7.11.3.1.1.2
Parent bin: Coenzyme metabolism > iron-sulfur cluster assembly machinery > cytosolic CIA system > assembly phase > electron donor complex

Genes assigned to this bin (1):
- Psat3g206240
